Protein homeostasis > ubiquitin-proteasome system > membrane-associated protein degradation > ER-associated protein degradation (ERAD) > delivery to proteasome > ubiquitin-proteasome shuttle factor (RAD23)
Oryza sativa Japonica Group, MapMan bin assignment (MapMan store resource 541)

Identifier: 19.2.4.2.4.1
Parent bin: Protein homeostasis > ubiquitin-proteasome system > membrane-associated protein degradation > ER-associated protein degradation (ERAD) > delivery to proteasome

Genes assigned to this bin (5):
- LOC4328500 (ubiquitin receptor RAD23b)
- LOC4340699 (ubiquitin receptor RAD23d)
- LOC4345632 (probable ubiquitin receptor RAD23)
- LOC4347014 (probable ubiquitin receptor RAD23)
- LOC_Os08g21630
